Metabolism of fat-soluble vitamins

Organism: Xenopus tropicalis
Source: Reactome R-XTR-6806667; GO: fat-soluble vitamin biosynthetic process (GO:0042362)

Inferred computationally, by protein orthology, from the curated human pathway; names of forms and residue numbers follow that pathway's proteins.

References, PMID: 22516726, 15951480, 16011460

Parent pathway: Metabolism of vitamins and cofactors
Sub-pathways:
- Metabolism of vitamin K
- Vitamin E transport
- Retinoid metabolism and transport

Participating genes (sub-pathways included) (18): LOC100487482, LOC394967, akr1b1, apom, bco1, bco2, clps, lrat, pnliprp1, pnliprp2, rbp1, rbp2, rbp4, ttpa, ttr, ubiad1, vkorc1, vkorc1l1